NADH dehydrogenase in Vibrio anguillarum M3

Genome GCF_000462975.1 (Gammaproteobacteria); 1 of 15 orthologous groups present.

- NuoI, Formate hydrogenlyase subunit 6/NADH:ubiquinone oxidoreductase 23 kD subunit (chain I) (COG1143; EC 7.1.1.2): N175_RS18870 (WP_013857525.1, 84 aa)
Not found in this genome: NuoB (COG0377), NuoD (COG0649), NuoK (COG0713), NuoA (COG0838), NuoJ (COG0839), NuoC (COG0852), NuoH (COG1005), NuoN (COG1007), NuoM (COG1008), NuoL (COG1009), NuoG (COG1034), NuoF (COG1894), NuoE (COG1905), NDUFA12 (COG3761)
